Pathway: Non-homologous end-joining - Kaistella daneshvariae
KEGG pathway kda03450
Organism: Kaistella daneshvariae (Prokaryotes > Bacteria > Bacteroidota > Kaistella)
Genes are placed on KEGG's reference pathway by orthology. The organism may not use every step.
Only part of this genome's gene assignments is listed here.
Class: Genetic Information Processing > Replication and repair

Nonhomologous end joining (NHEJ) eliminates DNA double-strand breaks (DSBs) by direct ligation. NHEJ involves binding of the KU heterodimer to double-stranded DNA ends, recruitment of DNA-PKcs (MRX complex in yeast), processing of ends, and recruitment of the DNA ligase IV (LIG4)-XRCC4 complex, which brings about ligation. A recent study shows that bacteria accomplish NHEJ using just two proteins (Ku and DNA ligase), whereas eukaryotes require many factors. NHEJ repairs DSBs at all stages of the cell cycle, bringing about the ligation of two DNA DSBs without the need for sequence homology, and so is error-prone.

Genes
- ligD (EIB71_09100): DNA ligase D [K01971; EC 6.5.1.1]
- ligD (EIB71_10215): DNA ligase D [K01971; EC 6.5.1.1]
- EIB71_10210: Ku protein [K10979]
